Thiamine diphosphate biosynthesis in Pyramidobacter porci

Class: Cofactor biosynthesis. Proteins placed by automatic annotation (unreviewed entries).

Sub-pathway: 4-methyl-5-(2-phosphoethyl)-thiazole from 5-(2-hydroxyethyl)-4-methylthiazole
Step 1 of 1: hydroxyethylthiazole kinase (EC 2.7.1.50). Genes: thiM (FYJ74_04120, A0A6L5YAB8)
  5-(2-hydroxyethyl)-4-methylthiazole + ATP = 4-methyl-5-(2-phosphooxyethyl)-thiazole + ADP + H(+) [RHEA:24212]

Sub-pathway: thiamine phosphate from 4-amino-2-methyl-5-diphosphomethylpyrimidine and 4-methyl-5-(2-phosphoethyl)-thiazole
Step 1 of 1: thiamine phosphate synthase (EC 2.5.1.3). Genes: thiE (FYJ74_08055, A0A6L5YCJ2)
  2-[(2R,5Z)-2-carboxy-4-methylthiazol-5(2H)-ylidene]ethyl phosphate + 4-amino-2-methyl-5-(diphosphooxymethyl)pyrimidine + 2 H(+) = thiamine phosphate + CO2 + diphosphate [RHEA:47844]
  4-methyl-5-(2-phosphooxyethyl)-thiazole + 4-amino-2-methyl-5-(diphosphooxymethyl)pyrimidine + H(+) = thiamine phosphate + diphosphate [RHEA:22328]
  2-(2-carboxy-4-methylthiazol-5-yl)ethyl phosphate + 4-amino-2-methyl-5-(diphosphooxymethyl)pyrimidine + 2 H(+) = thiamine phosphate + CO2 + diphosphate [RHEA:47848]

Not placed at a step:
Member: phosphomethylpyrimidine synthase (EC 4.1.99.17). Genes: thiC (FYJ74_06445, A0A6L5YDP0)
  5-amino-1-(5-phospho-beta-D-ribosyl)imidazole + S-adenosyl-L-methionine = 4-amino-2-methyl-5-(phosphooxymethyl)pyrimidine + CO + 5'-deoxyadenosine + formate + L-methionine + 3 H(+) [RHEA:24840]
